# Citrate cycle (TCA cycle) - Oxynema acuminatum
KEGG pathway oac00020
Organism: Oxynema acuminatum (Prokaryotes > Bacteria > Cyanobacteriota > Oxynema)
Derived from the reference map by orthology, which does not show that the pathway is active here.
Class: Metabolism > Carbohydrate metabolism

The citrate cycle (TCA cycle, Krebs cycle) is an important aerobic pathway for the final steps of the oxidation of carbohydrates and fatty acids. The cycle starts with acetyl-CoA, the activated form of acetate, derived from glycolysis and pyruvate oxidation for carbohydrates and from beta oxidation of fatty acids. The two-carbon acetyl group in acetyl-CoA is transferred to the four-carbon compound of oxaloacetate to form the six-carbon compound of citrate. In a series of reactions two carbons in citrate are oxidized to CO2 and the reaction pathway supplies NADH for use in the oxidative phosphorylation and other metabolic processes. The pathway also supplies important precursor metabolites including 2-oxoglutarate. At the end of the cycle the remaining four-carbon part is transformed back to oxaloacetate. According to the genome sequence data, many organisms seem to lack genes for the full cycle, but contain genes for specific segments.

Citrate cycle, first carbon oxidation, oxaloacetate => 2-oxoglutarate (module M00010, complete in this genome):
1) Oxaloacetate + Acetyl-CoA <=> Citrate. Citrate + CoA <=> Acetyl-CoA + H2O + Oxaloacetate (R00351, EC 2.3.3.1, 2.3.3.5). Catalysed by citrate synthase: Oscil6304_2990.
2) Citrate <=> Isocitrate. Citrate <=> cis-Aconitate + H2O (R01325, EC 4.2.1.3). Catalysed by aconitate hydratase 2 / 2-methylisocitrate dehydratase: Oscil6304_4975. Then: Isocitrate <=> cis-Aconitate + H2O (R01900, EC 4.2.1.3). Catalysed by aconitate hydratase 2 / 2-methylisocitrate dehydratase: Oscil6304_4975. Alternatively: Citrate <=> Isocitrate (R01324, EC 4.2.1.3). Catalysed by aconitate hydratase 2 / 2-methylisocitrate dehydratase: Oscil6304_4975.
3) Isocitrate => 2-Oxoglutarate. Isocitrate + NADP+ <=> Oxalosuccinate + NADPH + H+ (R01899, EC 1.1.1.42). Catalysed by isocitrate dehydrogenase: Oscil6304_1244. Then: Oxalosuccinate <=> 2-Oxoglutarate + CO2 (R00268, EC 1.1.1.42). Catalysed by isocitrate dehydrogenase: Oscil6304_1244. Alternatively: Isocitrate + NADP+ <=> 2-Oxoglutarate + CO2 + NADPH + H+ (R00267, EC 1.1.1.42). Catalysed by isocitrate dehydrogenase: Oscil6304_1244.

Pyruvate oxidation, pyruvate => acetyl-CoA (module M00307, complete in this genome):
1) Pyruvate + Thiamin diphosphate => 2-(alpha-Hydroxyethyl)thiamine diphosphate. Pyruvate + Thiamin diphosphate <=> 2-(alpha-Hydroxyethyl)thiamine diphosphate + CO2 (R00014, EC 1.2.4.1). Catalysed by pyruvate dehydrogenase E1 component subunit alpha: Oscil6304_0884; pyruvate dehydrogenase E1 component subunit beta: Oscil6304_2019.
2) 2-(alpha-Hydroxyethyl)thiamine diphosphate + Enzyme N6-(lipoyl)lysine <=> [Dihydrolipoyllysine-residue acetyltransferase] S-acetyldihydrolipoyllysine + Thiamin diphosphate (R03270, EC 1.2.4.1). Catalysed by pyruvate dehydrogenase E1 component subunit alpha: Oscil6304_0884; pyruvate dehydrogenase E1 component subunit beta: Oscil6304_2019.
3) [Dihydrolipoyllysine-residue acetyltransferase] S-acetyldihydrolipoyllysine <=> Acetyl-CoA + Enzyme N6-(dihydrolipoyl)lysine. Acetyl-CoA + Enzyme N6-(dihydrolipoyl)lysine <=> CoA + [Dihydrolipoyllysine-residue acetyltransferase] S-acetyldihydrolipoyllysine (R02569, EC 2.3.1.12). Catalysed by pyruvate dehydrogenase E2 component (dihydrolipoyllysine-residue acetyltransferase): Oscil6304_0035.
* Alternative to steps 1-3: Pyruvate => Acetyl-CoA. Pyruvate + CoA + NAD+ <=> Acetyl-CoA + CO2 + NADH + H+ (R00209, EC 1.2.1.104). Catalysed by pyruvate dehydrogenase E1 component subunit alpha: Oscil6304_0884; pyruvate dehydrogenase E1 component subunit beta: Oscil6304_2019; dihydrolipoyl dehydrogenase: Oscil6304_1602; pyruvate dehydrogenase E2 component (dihydrolipoyllysine-residue acetyltransferase): Oscil6304_0035. Alternatively: 2 Reduced ferredoxin + Acetyl-CoA + CO2 + 2 H+ <=> 2 Oxidized ferredoxin + Pyruvate + CoA (R01196, EC 1.2.7.1). Catalysed by pyruvate-ferredoxin/flavodoxin oxidoreductase: Oscil6304_5923. Alternatively: Pyruvate + CoA + Oxidized flavodoxin <=> Acetyl-CoA + CO2 + Reduced flavodoxin (R10866, EC 1.2.8.1). Catalysed by pyruvate-ferredoxin/flavodoxin oxidoreductase: Oscil6304_5923.
4) Enzyme N6-(dihydrolipoyl)lysine <=> Enzyme N6-(lipoyl)lysine. Enzyme N6-(dihydrolipoyl)lysine + NAD+ <=> Enzyme N6-(lipoyl)lysine + NADH + H+ (R07618, EC 1.8.1.4). Catalysed by dihydrolipoyl dehydrogenase: Oscil6304_1602.

Citrate cycle (TCA cycle, Krebs cycle) (module M00009, partly present):
1) Acetyl-CoA + Oxaloacetate <=> Citrate. Reaction R00351 (Oscil6304_2990), as in step 1 of module M00010.
2) Citrate <=> Isocitrate. Reaction R01325 (Oscil6304_4975), as in step 2 of module M00010. Then: Reaction R01900 (Oscil6304_4975), as in step 2 of module M00010. Alternatively: Reaction R01324 (Oscil6304_4975), as in step 2 of module M00010.
3) Isocitrate => 2-Oxoglutarate. Reaction R01899 (Oscil6304_1244), as in step 3 of module M00010. Then: Reaction R00268 (Oscil6304_1244), as in step 3 of module M00010. Alternatively: Reaction R00267 (Oscil6304_1244), as in step 3 of module M00010.
4) 2-Oxoglutarate + Enzyme N6-(lipoyl)lysine => [Dihydrolipoyllysine-residue succinyltransferase] S-succinyldihydrolipoyllysine. Reaction R00621 then R03316 or R01700. No gene is listed for this step.
5) [Dihydrolipoyllysine-residue succinyltransferase] S-succinyldihydrolipoyllysine <=> Succinyl-CoA + Enzyme N6-(dihydrolipoyl)lysine. Reaction R02570. No gene is listed for this step.
6) Enzyme N6-(dihydrolipoyl)lysine <=> Enzyme N6-(lipoyl)lysine. Reaction R07618 (Oscil6304_1602), as in step 4 of module M00307.
7) Succinyl-CoA <=> Succinate. ATP + Succinate + CoA <=> ADP + Orthophosphate + Succinyl-CoA (R00405, EC 6.2.1.5). Catalysed by succinyl-CoA synthetase alpha subunit: Oscil6304_2438; succinyl-CoA synthetase beta subunit: Oscil6304_2437.
8) Succinate <=> Fumarate. Quinone + Succinate <=> Hydroquinone + Fumarate (R02164, EC 1.3.5.1). Catalysed by succinate dehydrogenase flavoprotein subunit: Oscil6304_3998; succinate dehydrogenase iron-sulfur subunit: Oscil6304_3398; succinate dehydrogenase cytochrome b subunit: Oscil6304_3596.
9) Fumarate <=> (S)-Malate. Reaction R01082. No gene is listed for this step.
10) (S)-Malate <=> Oxaloacetate. (S)-Malate + NAD+ <=> Oxaloacetate + NADH + H+ (R00342, EC 1.1.1.37). Catalysed by malate dehydrogenase: Oscil6304_5304.

Further reactions:
* Oxaloacetate => Phosphoenolpyruvate. ATP + Oxaloacetate <=> ADP + Phosphoenolpyruvate + CO2 (R00341, EC 4.1.1.49). Catalysed by phosphoenolpyruvate carboxykinase (ATP): Oscil6304_5335.

Modules complete in this genome:
* Citrate cycle, first carbon oxidation, oxaloacetate => 2-oxoglutarate (M00010)
* Gluconeogenesis, oxaloacetate => fructose-6P (M00003)
* Pyruvate oxidation, pyruvate => acetyl-CoA (M00307)
